Tyrosine metabolism in Pseudomonas lutea DSM 17257
Subsystem of EMBL GEMs Pseudomonas lutea DSM 17257, a genome-scale metabolic model of Pseudomonas lutea DSM 17257. It holds 6 reactions and 6 genes.
The model file names no subsystems; reactions are grouped by the subsystem or pathway that their identifiers have in BiGG, VMH, KEGG or MetaCyc, so a group may be only a fragment of its pathway.

reaction | equation | compartment | EC | gene rule | PMID
4 Hydroxyphenylpyruvateoxygen oxidoreductase | 3-(4-Hydroxyphenyl)pyruvate + O2 → CO2 + Homogentisate | cytosol | 1.13.11.27 | WP_037009193.1 | -
Homogentisateoxygen 1 2 oxidoreductase  decyclizing | O2 + Homogentisate → H+ + 4 Maleylacetoacetate | cytosol | 1.13.11.5 | WP_037009199.1 | -
Maleylacetoacetate isomerase | 4 Maleylacetoacetate → 4 Fumarylacetoacetate | cytosol | 5.2.1.2 | WP_037009190.1 | -
Fumarylacetoacetase | H2O + 4 Fumarylacetoacetate → Acetoacetate + Fumarate + H+ | cytosol | 3.7.1.2 | WP_037009202.1 | -
2-hydroxyhepta-2,4-diene-1,7-dioate isomerase | 2-Hydroxyhepta-2-4-dienedioate ⇌ 2-Oxohept-3-ene-1,7-dioate | cytosol | - | WP_037009313.1 | -
2-oxo-hept-3-ene-1,7-dioate hydratase | H2O + 2-Oxohept-3-ene-1,7-dioate → 2,4-Dihydroxyhept-2-enedioate | cytosol | 4.2.1.- | WP_037012323.1 | -

Genes: WP_037009193.1, WP_037009202.1, WP_037009199.1, WP_037009313.1, WP_037009190.1, WP_037012323.1